Polypeptide chain elongation in Thermosporothrix hazakensis

Class: Protein biosynthesis. Proteins placed by automatic annotation (unreviewed entries).

Other members. Genes: efp (EI42_00338, A0A326UCJ9)
